Glutathione metabolism in Coniochaeta pulveracea

Class: Sulfur metabolism. Proteins placed by automatic annotation (unreviewed entries).

Member: gamma-glutamyltransferase (EC 2.3.2.2); glutathione gamma-glutamate hydrolase (EC 3.4.19.13). Genes: DL546_002787 (A0A420XXH4), DL546_006792 (A0A420YGI7)
  an N-terminal (5-L-glutamyl)-[peptide] + an alpha-amino acid = 5-L-glutamyl amino acid + an N-terminal L-alpha-aminoacyl-[peptide] [RHEA:23904]
  an S-substituted glutathione + H2O = an S-substituted L-cysteinylglycine + L-glutamate [RHEA:59468]
  glutathione + H2O = L-cysteinylglycine + L-glutamate [RHEA:28807]
